A KEGG organism pathway
Organism: Enterococcus lactis (Prokaryotes > Bacteria > Bacilli > Enterococcus)
Projected from a reference pathway through KEGG orthologs, so not all of it need apply to this organism.

## Reactions
- Acrylamide => Acrylic acid. Acrylic acid + Ammonia <=> Acrylamide + H2O (R05551, EC 3.5.1.4). Catalysed by amidase: I4Q40_07105.
- 3-Vinylcatechol => 2-Hydroxy-6-oxoocta-2,4,7-trienoate. 3-Vinylcatechol + Oxygen <=> 2-Hydroxy-6-oxoocta-2,4,7-trienoate (R05404, EC 1.13.11.2). Catalysed by catechol 2,3-dioxygenase: I4Q40_10990.
- 2-Phenylacetamide => Phenylacetic acid. 2-Phenylacetamide + H2O <=> Phenylacetic acid + Ammonia (R02540, EC 3.5.1.4). Catalysed by amidase: I4Q40_07105.

Name of this pathway: Styrene degradation - Enterococcus lactis
KEGG pathway elac00643
Class: Metabolism > Xenobiotics biodegradation and metabolism
